ubiquinol-8 biosynthesis (eukaryotic) in Roseitalea porphyridii
Subsystem of Roseitalea-porphyridii (paromita98/RECONSTRUCTION-OF-GENOME-SCALE-METABOLIC-MODEL), a genome-scale metabolic model of Roseitalea porphyridii. It holds 13 reactions and 2 genes.

1. S-adenosyl-L-methionine:3-hexaprenyl-4,5-dihydroxylate O-methyltransferase, EC 2.1.1.114
   S-Adenosyl-L-methionine + 3-Hexaprenyl-4,5-dihydroxybenzoate <=> H+ + S-Adenosyl-homocysteine + 3-Hexaprenyl-4-hydroxy-5-methoxybenzoate  (cytosol)

2. S-adenosyl-L-methionine:2-nonaprenyl-3-methyl-5-hydroxy-6-methoxy-1,4-benzoquinone 3-O-methyltransferase, EC 2.1.1.64
   S-Adenosyl-L-methionine + 3-Demethylubiquinone-9 <=> S-Adenosyl-homocysteine + Ubiquinone-9  (cytosol)
   Genes: NZ_CP036532_1_3218534_3217803

3. 5-demethylubiquinone-8 methyltransferase, EC 2.1.1.64
   S-Adenosyl-L-methionine + 2-Octaprenyl-3-methyl-5-hydroxy-6-methoxy-1,4-benzoquinol <=> H+ + S-Adenosyl-homocysteine + Ubiquinol-8  (cytosol)
   Genes: NZ_CP036532_1_3218534_3217803

4. 3-demethylubiquinone-9 3-o-methyltransferase, EC 2.1.1.64
   S-Adenosyl-L-methionine + 2-Octaprenyl-3-methyl-5-hydroxy-6-methoxy-1,4-benzoquinone <=> H+ + S-Adenosyl-homocysteine + Ubiquinone-8  (cytosol)
   Genes: NZ_CP036532_1_3218534_3217803

5. S-adenosyl-L-methionine:2-hexaprenyl-3-methyl-5-hydroxy-6-methoxy-1,4-benzoquinone 3-O-methyltransferase, EC 2.1.1.114
   S-Adenosyl-L-methionine + 2-Hexaprenyl-3-methyl-5-hydroxy-6-methoxy-1,4-benzoquinone <=> S-Adenosyl-homocysteine + Ubiquinone-6  (cytosol)

6. S-adenosyl-L-methionine:3-Polyprenyl-4,5-dihydroxylate5-O-methyltransferase, EC 2.1.1.114
   S-Adenosyl-L-methionine + 3-Polyprenyl-4,5-dihydroxybenzoate <=> H+ + S-Adenosyl-homocysteine + 3-Polyprenyl-4-hydroxy-5-methoxybenzoate  (cytosol)

7. R08781, EC 2.1.1.64
   S-Adenosyl-L-methionine + 2-Polyprenyl-3-methyl-5-hydroxy-6-methoxy-1,4-benzoquinone <=> H+ + S-Adenosyl-homocysteine + Q  (cytosol)
   Genes: NZ_CP036532_1_3218534_3217803

8. rxn03391, EC 2.1.1.201
   S-Adenosyl-L-methionine + 2-Hexaprenyl-6-methoxy-1,4-benzoquinone => H+ + S-Adenosyl-homocysteine + 2-Hexaprenyl-3-methyl-6-methoxy-1,4-benzoquinone  (cytosol)
   Genes: NZ_CP036532_1_336399_335626

9. rxn03397_c0, EC 2.1.1.201
   S-Adenosyl-L-methionine + 2-Octaprenyl-6-methoxy-1,4-benzoquinone => H+ + S-Adenosyl-homocysteine + 2-Octaprenyl-3-methyl-6-methoxy-1,4-benzoquinone  (cytosol)
   Genes: NZ_CP036532_1_336399_335626

10. rxn03894, EC 2.5.1.39
   4-Hydroxybenzoate + all-trans-Hexaprenyl diphosphate => PPi + H+ + 3-Hexaprenyl-4-hydroxybenzoate  (cytosol)

11. solanesyl-diphosphate:4-hydroxybenzoate nonaprenyltransferase, EC 2.5.1.39
   4-Hydroxybenzoate + Solanesyl diphosphate => PPi + H+ + Nonaprenyl-4-hydroxybenzoate  (cytosol)

12. 2-Octaprenyl-6-methoxy-benzoquinol methylase, EC 2.1.1.201
   S-Adenosyl-L-methionine + 2-Octaprenyl-6-methoxy-1,4-benzoquinol => H+ + S-Adenosyl-homocysteine + 2-Octaprenyl3-methyl-6-methoxy- 1,4-benzoquinol  (cytosol)
   Genes: NZ_CP036532_1_336399_335626

13. R08774, EC 2.1.1.201
   S-Adenosyl-L-methionine + 2-Polyprenyl-6-methoxy-1,4-benzoquinone => H+ + S-Adenosyl-homocysteine + 2-Polyprenyl-3-methyl-6-methoxy-1,4-benzoquinone  (cytosol)
   Genes: NZ_CP036532_1_336399_335626